Organism: Celeribacter neptunius. Proteins placed by automatic annotation (unreviewed entries).

Sub-pathway: sn-glycerol 3-phosphate from glycerol
Step 1 of 1: glycerol kinase (EC 2.7.1.30). Genes: glpK (SAMN04487991_3408, A0A1I3VN17)
  glycerol + ATP = sn-glycerol 3-phosphate + ADP + H(+) [RHEA:21644]

Pathway: glycerol degradation via glycerol kinase pathway (polyol metabolism) in Celeribacter neptunius.
